One subsystem of EMBL GEMs Comamonas terrae NBRC 106524, a genome-scale metabolic model of Comamonas terrae NBRC 106524: 7 reactions and 1 gene.
The model file names no subsystems; reactions are grouped by the subsystem or pathway that their identifiers have in BiGG, VMH, KEGG or MetaCyc, so a group may be only a fragment of its pathway.

1. FMN dependent monooxygenase  ethanesulfonate
   O2 + Ethanesulfonate + Flavin mononucleotide reduced -> Acetaldehyde + FMN + H+ + H2O + Sulfite  (cytosol)
   Genes: ssuD

2. FmnRD dependent monooxygenase  methanesulfonate
   Methanesulfonate + O2 + Flavin mononucleotide reduced -> Formaldehyde + FMN + H+ + H2O + Sulfite  (cytosol)
   Genes: ssuD

3. FMN dependent monooxygenase  butanesulfonate
   O2 + Butanesulfonate + Flavin mononucleotide reduced -> Butanal + FMN + H+ + H2O + Sulfite  (cytosol)
   Genes: ssuD

4. FMN dependent monooxygenase  hexanesulfonate
   O2 + Flavin mononucleotide reduced + Hexanesulfonate -> FMN + H+ + H2O + Sulfite + Hexanal  (cytosol)
   Genes: ssuD

5. FMN dependent monooxygenase  taurine
   O2 + Taurine + Flavin mononucleotide reduced -> FMN + H+ + H2O + Sulfite + Aminoacetaldehyde  (cytosol)
   Genes: ssuD

6. FMN dependent monooxygenase  sulfoacetate
   O2 + Flavin mononucleotide reduced + Sulfoacetate -> FMN + Glyoxylate + H+ + H2O + Sulfite  (cytosol)
   Genes: ssuD

7. FMN dependent monooxygenase  isethionate
   O2 + Flavin mononucleotide reduced + Isethionate -> FMN + Glycolaldehyde + H+ + H2O + Sulfite  (cytosol)
   Genes: ssuD

Subsystem: Phosphate and sulfur